EMBL GEMs Brachymonas chironomi DSM 19884: Membrane Lipid Metabolism
Organism: Brachymonas chironomi DSM 19884
53 reactions and 26 genes.
The model file names no subsystems; reactions are grouped by the subsystem or pathway that their identifiers have in BiGG, VMH, KEGG or MetaCyc, so a group may be only a fragment of its pathway.

reaction | equation | compartment | EC | gene rule | PMID
ACACT8r: Acetyl-CoA acyltransferase (hexadecanoyl-CoA), (r) | 3-Oxooctadecanoyl-CoA + CoA <-> Acetyl-CoA + Palmitoyl-CoA (n-C16:0CoA) | cytosol | - | WP_018714935.1 or WP_026320534.1 | -
ACACT1r: Acetyl-CoA C-acetyltransferase | 2 Acetyl-CoA <-> Acetoacetyl-CoA + CoA | cytosol | 2.3.1.9 | WP_018714501.1 or WP_018714935.1 or WP_018715826.1 or WP_026320534.1 | -
HACD1: 3-hydroxyacyl-CoA dehydrogenase (acetoacetyl-CoA) | Acetoacetyl-CoA + H+ + NADH <-> (S)-3-Hydroxybutanoyl-CoA + NAD+ | cytosol | 1.1.1.35 | WP_018715810.1 or WP_026320481.1 | -
ECOAH1: 3-hydroxyacyl-CoA dehydratase (3-hydroxybutanoyl-CoA) | (S)-3-Hydroxybutanoyl-CoA <-> Crotonoyl-CoA + H2O | cytosol | 4.2.1.55 | WP_018714532.1 or WP_018715298.1 or WP_018715413.1 or WP_026320481.1 | -
ACOAD1f: Acyl-CoA dehydrogenase (butanoyl-CoA) | Butanoyl-CoA + FAD <-> Crotonoyl-CoA + FADH2 | cytosol | 1.3.99.3 | WP_018714425.1 or WP_018715320.1 or WP_018715909.1 or WP_018716100.1 | -
HACD1i: 3-hydroxyacyl-CoA dehydrogenase (acetoacetyl-CoA) | (S)-3-Hydroxybutanoyl-CoA + NAD+ -> Acetoacetyl-CoA + H+ + NADH | cytosol | 1.1.1.35 | WP_018715489.1 | -
KAT1: 3-ketoacyl-CoA thiolase | Acetoacetyl-CoA + CoA -> 2 Acetyl-CoA | cytosol | 2.3.1.9 | WP_018714427.1 or WP_026320534.1 | -
ACACT2r: Acetyl-CoA C-acyltransferase (butanoyl-CoA) (r) | Acetyl-CoA + Butanoyl-CoA <-> 3-Oxohexanoyl-CoA + CoA | cytosol | 2.3.1.9 | WP_018714501.1 or WP_018714935.1 or WP_026320534.1 | -
HACD2: 3-hydroxyacyl-CoA dehydrogenase (3-oxohexanoyl-CoA) | 3-Oxohexanoyl-CoA + H+ + NADH <-> (S)-3-Hydroxyhexanoyl-CoA + NAD+ | cytosol | 1.1.1.35 | WP_018715810.1 or WP_026320481.1 | -
ECOAH2: 3-hydroxyacyl-CoA dehydratase (3-hydroxyhexanoyl-CoA) | (S)-3-Hydroxyhexanoyl-CoA <-> H2O + Trans-Hex-2-enoyl-CoA | cytosol | 4.2.1.74 | WP_018714532.1 or WP_018715298.1 or WP_018715413.1 or WP_026320481.1 | -
ACOAD2f: Acyl-CoA dehydrogenase (hexanoyl-CoA) | FAD + Hexanoyl-CoA (n-C6:0CoA) <-> FADH2 + Trans-Hex-2-enoyl-CoA | cytosol | 1.3.99.3 | WP_018714425.1 or WP_018715320.1 or WP_018715909.1 or WP_018716100.1 | -
HACD2i: 3-hydroxyacyl-CoA dehydrogenase (3-oxohexanoyl-CoA) | (S)-3-Hydroxyhexanoyl-CoA + NAD+ -> 3-Oxohexanoyl-CoA + H+ + NADH | cytosol | 1.1.1.35 | WP_018715489.1 | -
ACACT3r: Acetyl-CoA C-acyltransferase (hexanoyl-CoA) (r) | Acetyl-CoA + Hexanoyl-CoA (n-C6:0CoA) <-> 3-Oxooctanoyl-CoA + CoA | cytosol | 2.3.1.9 | WP_018714501.1 or WP_018714935.1 or WP_026320534.1 | -
HACD3: 3-hydroxyacyl-CoA dehydrogenase (3-oxooctanoyl-CoA) | 3-Oxooctanoyl-CoA + H+ + NADH <-> (S)-3-Hydroxyoctanoyl-CoA + NAD+ | cytosol | 1.1.1.35 | WP_018715810.1 or WP_026320481.1 | -
ECOAH3: 3-hydroxyacyl-CoA dehydratase (3-hydroxyoctanoyl-CoA) | (S)-3-Hydroxyoctanoyl-CoA <-> H2O + Trans-Oct-2-enoyl-CoA | cytosol | 4.2.1.74 | WP_018714532.1 or WP_018715298.1 or WP_018715413.1 or WP_026320481.1 | -
ACOAD3f: Acyl-CoA dehydrogenase (octanoyl-CoA) | FAD + Octanoyl-CoA (n-C8:0CoA) <-> FADH2 + Trans-Oct-2-enoyl-CoA | cytosol | 1.3.99.3 | WP_018715320.1 or WP_018715909.1 or WP_018716100.1 | -
HACD3i: 3-hydroxyacyl-CoA dehydrogenase (3-oxooctanoyl-CoA) | (S)-3-Hydroxyoctanoyl-CoA + NAD+ -> 3-Oxooctanoyl-CoA + H+ + NADH | cytosol | 1.1.1.35 | WP_018715489.1 | -
ACACT4r: Acetyl-CoA C-acyltransferase (octanoyl-CoA) (r) | Acetyl-CoA + Octanoyl-CoA (n-C8:0CoA) <-> 3-Oxodecanoyl-CoA + CoA | cytosol | 2.3.1.9 | WP_018714501.1 or WP_018714935.1 or WP_026320534.1 | -
HACD4: 3-hydroxyacyl-CoA dehydrogenase (3-oxodecanoyl-CoA) | 3-Oxodecanoyl-CoA + H+ + NADH <-> (S)-3-Hydroxydecanoyl-CoA + NAD+ | cytosol | 1.1.1.35 | WP_018715810.1 or WP_026320481.1 | -
ECOAH4: 3-hydroxyacyl-CoA dehydratase (3-hydroxydecanoyl-CoA) | (S)-3-Hydroxydecanoyl-CoA <-> Trans-Dec-2-enoyl-CoA + H2O | cytosol | 4.2.1.74 | WP_018714532.1 or WP_018715298.1 or WP_018715413.1 or WP_026320481.1 | -
ACOAD4f: Acyl-CoA dehydrogenase (decanoyl-CoA) | Decanoyl-CoA (n-C10:0CoA) + FAD <-> Trans-Dec-2-enoyl-CoA + FADH2 | cytosol | 1.3.99.3 | WP_018715320.1 or WP_018715909.1 or WP_018716100.1 | -
HACD4i: 3-hydroxyacyl-CoA dehydrogenase (3-oxodecanoyl-CoA) | (S)-3-Hydroxydecanoyl-CoA + NAD+ -> 3-Oxodecanoyl-CoA + H+ + NADH | cytosol | 1.1.1.35 | WP_018715489.1 | -
ACACT6r: Acetyl-CoA C-acyltransferase (dodecanoyl-CoA) (r) | Acetyl-CoA + Dodecanoyl-CoA (n-C12:0CoA) <-> 3-Oxotetradecanoyl-CoA + CoA | cytosol | 2.3.1.9 | WP_018714501.1 or WP_018714935.1 or WP_026320534.1 | -
HACD6: 3-hydroxyacyl-CoA dehydrogenase (3-oxotetradecanoyl-CoA) | 3-Oxotetradecanoyl-CoA + H+ + NADH <-> (S)-3-Hydroxytetradecanoyl-CoA + NAD+ | cytosol | 1.1.1.35 | WP_018715810.1 or WP_026320481.1 | -
ECOAH6: 3-hydroxyacyl-CoA dehydratase (3-hydroxytetradecanoyl-CoA) | (S)-3-Hydroxytetradecanoyl-CoA <-> H2O + Trans-Tetradec-2-enoyl-CoA | cytosol | 4.2.1.74 | WP_018714532.1 or WP_018715298.1 or WP_018715413.1 or WP_026320481.1 | -
ACOAD6f: Acyl-CoA dehydrogenase (tetradecanoyl-CoA) | FAD + Tetradecanoyl-CoA (n-C14:0CoA) <-> FADH2 + Trans-Tetradec-2-enoyl-CoA | cytosol | 1.3.99.3 | WP_018715320.1 or WP_018715909.1 or WP_018716100.1 | -
CTECOAI6: 3-cis-2-trans-enoyl-CoA isomerase | Tetradecenoyl-CoA (n-C14:1CoA) <-> Trans-Tetradec-2-enoyl-CoA | cytosol | 5.3.3.8 | WP_018715298.1 or WP_018715413.1 | -
HACD6i: 3-hydroxyacyl-CoA dehydrogenase (3-oxotetradecanoyl-CoA) | (S)-3-Hydroxytetradecanoyl-CoA + NAD+ -> 3-Oxotetradecanoyl-CoA + H+ + NADH | cytosol | 1.1.1.35 | WP_018715489.1 | -
ACACT7r: Acetyl-CoA C-acyltransferase (tetradecanoyl-CoA) (r) | Acetyl-CoA + Tetradecanoyl-CoA (n-C14:0CoA) <-> 3-Oxohexadecanoyl-CoA + CoA | cytosol | 2.3.1.9 | WP_018714501.1 or WP_018714935.1 or WP_026320534.1 | -
HACD7: 3-hydroxyacyl-CoA dehydrogenase (3-oxohexadecanoyl-CoA) | 3-Oxohexadecanoyl-CoA + H+ + NADH <-> (S)-3-Hydroxyhexadecanoyl-CoA + NAD+ | cytosol | 1.1.1.35 | WP_018715810.1 or WP_026320481.1 | -
ECOAH7: 3-hydroxyacyl-CoA dehydratase (3-hydroxyhexadecanoyl-CoA) | (S)-3-Hydroxyhexadecanoyl-CoA <-> H2O + Trans-Hexadec-2-enoyl-CoA | cytosol | 4.2.1.74 | WP_018714532.1 or WP_018715298.1 or WP_018715413.1 or WP_026320481.1 | -
ACOAD7f: Acyl-CoA dehydrogenase (hexadecanoyl-CoA) | FAD + Palmitoyl-CoA (n-C16:0CoA) <-> FADH2 + Trans-Hexadec-2-enoyl-CoA | cytosol | 1.3.99.3 | WP_018715320.1 or WP_018715909.1 or WP_018716100.1 | -
CTECOAI7: 3-cis-2-trans-enoyl-CoA isomerase | Hexadecenoyl-CoA (n-C16:1CoA) <-> Trans-Hexadec-2-enoyl-CoA | cytosol | 5.3.3.8 | WP_018715298.1 or WP_018715413.1 | -
HACD7i: 3-hydroxyacyl-CoA dehydrogenase (3-oxohexadecanoyl-CoA) | (S)-3-Hydroxyhexadecanoyl-CoA + NAD+ -> 3-Oxohexadecanoyl-CoA + H+ + NADH | cytosol | 1.1.1.35 | WP_018715489.1 | -
ACCOAC: Acetyl-CoA carboxylase | Acetyl-CoA + ATP + Bicarbonate -> ADP + H+ + Malonyl-CoA + Phosphate | cytosol | 6.4.1.2 | WP_018714544.1 and WP_018714545.1 and WP_018714997.1 and WP_018715128.1 | -
MCOATA: Malonyl-CoA-ACP transacylase | Acyl carrier protein + Malonyl-CoA <-> CoA + Malonyl-[acyl-carrier protein] | cytosol | 2.3.1.86 | WP_018714167.1 or (WP_018714165.1 and WP_018714167.1) | -
C120SN: Fatty acid biosynthesis (n-C12:0) | Acetoacetyl-ACP + 14 H+ + 4 Malonyl-[acyl-carrier protein] + 10 NADPH -> 4 Acyl carrier protein + 4 CO2 + Dodecanoyl-ACP (n-C12:0ACP) + 5 H2O + 10 NADP+ | cytosol | - | WP_018714004.1 and WP_018714166.1 and WP_018715045.1 and WP_026320407.1 | -
ACOATA: Acetyl-CoA ACP transacylase | Acyl carrier protein + Acetyl-CoA <-> Acetyl-ACP + CoA | cytosol | 2.3.1.86 | WP_018714168.1 or WP_026320407.1 or (WP_018714165.1 and WP_018714168.1) | -
KAS14: Beta-ketoacyl-ACP synthase | Acetyl-ACP + H+ + Malonyl-[acyl-carrier protein] -> Acyl carrier protein + Acetoacetyl-ACP + CO2 | cytosol | 2.3.1.86 | WP_018714168.1 or WP_026320407.1 | -
C140SN: Fatty acid biosynthesis (n-C14:0) | Acetoacetyl-ACP + 17 H+ + 5 Malonyl-[acyl-carrier protein] + 12 NADPH -> 5 Acyl carrier protein + 5 CO2 + 6 H2O + Myristoyl-ACP (n-C14:0ACP) + 12 NADP+ | cytosol | - | WP_018714004.1 and WP_018714166.1 and WP_018715045.1 and WP_026320407.1 | -
C160SN: Fatty acid biosynthesis (n-C16:0) | Acetoacetyl-ACP + 20 H+ + 6 Malonyl-[acyl-carrier protein] + 14 NADPH -> 6 Acyl carrier protein + 6 CO2 + 7 H2O + 14 NADP+ + Palmitoyl-ACP (n-C16:0ACP) | cytosol | - | WP_018714004.1 and WP_018714166.1 and WP_018715045.1 and WP_026320407.1 | -
KAS16: 3-hydroxy-myristoyl-ACP synthesis | Dodecanoyl-ACP (n-C12:0ACP) + 2 H+ + Malonyl-[acyl-carrier protein] + NADPH -> (R)-3-Hydroxytetradecanoyl-[acyl-carrier protein] + Acyl carrier protein + CO2 + NADP+ | cytosol | - | WP_018714166.1 and WP_026320407.1 | -
KAS15: Beta-ketoacyl-ACP synthase (2) | Acetyl-CoA + H+ + Malonyl-[acyl-carrier protein] -> Acetoacetyl-ACP + CO2 + CoA | cytosol | 2.3.1.180 | WP_018714168.1 or WP_026320407.1 | -
MACPD: Malonyl-ACP decarboxylase | H+ + Malonyl-[acyl-carrier protein] -> Acetyl-ACP + CO2 | cytosol | 4.1.1.87 | WP_018714168.1 or WP_026320407.1 | -
ACOAD5f: Acyl-CoA dehydrogenase (dodecanoyl-CoA) | Dodecanoyl-CoA (n-C12:0CoA) + FAD -> Trans-Dodec-2-enoyl-CoA + FADH2 | cytosol | 1.3.99.3 | WP_018715320.1 or WP_018715909.1 or WP_018716100.1 | -
ECOAH5: 3-hydroxyacyl-CoA dehydratase (3-hydroxydodecanoyl-CoA) | (S)-3-Hydroxydodecanoyl-CoA <-> Trans-Dodec-2-enoyl-CoA + H2O | cytosol | 4.2.1.74 | WP_018714532.1 or WP_018715298.1 or WP_018715413.1 or WP_026320481.1 | -
ACOAD8f: Acyl-CoA dehydrogenase (octadecanoyl-CoA) | FAD + Stearoyl-CoA (n-C18:0CoA) <-> FADH2 + Trans-Octadec-2-enoyl-CoA | cytosol | - | WP_018715320.1 or WP_018715909.1 or WP_018716100.1 | -
CTECOAI8: 3-cis-2-trans-enoyl-CoA isomerase | Octadecenoyl-CoA (n-C18:1CoA) <-> Trans-Octadec-2-enoyl-CoA | cytosol | 5.3.3.8 | WP_018715298.1 or WP_018715413.1 | -
ECOAH8: 3-hydroxyacyl-CoA dehydratase (3-hydroxyoctadecanoyl-CoA) | (S)-3-Hydroxyoctadecanoyl-CoA <-> H2O + Trans-Octadec-2-enoyl-CoA | cytosol | 4.2.1.134 | WP_018715298.1 or WP_018715413.1 | -
HACD8: 3-hydroxyacyl-CoA dehydrogenase (3-oxooctadecanoyl-CoA), peroxisomal | 3-Oxooctadecanoyl-CoA + H+ + NADH <-> (S)-3-Hydroxyoctadecanoyl-CoA + NAD+ | cytosol | 1.1.1.35 | WP_018715810.1 | -
ACACT5r: Acetyl-CoA C-acyltransferase (decanoyl-CoA) (r) | 3-Oxododecanoyl-CoA + CoA -> Acetyl-CoA + Decanoyl-CoA (n-C10:0CoA) | cytosol | 2.3.1.9 | WP_018714501.1 or WP_018714935.1 or WP_026320534.1 | -
HACD5: 3-hydroxyacyl-CoA dehydrogenase (3-oxododecanoyl-CoA) | 3-Oxododecanoyl-CoA + H+ + NADH <-> (S)-3-Hydroxydodecanoyl-CoA + NAD+ | cytosol | 1.1.1.35 | WP_018715810.1 or WP_026320481.1 | -
HACD5i: 3-hydroxyacyl-CoA dehydrogenase (3-oxododecanoyl-CoA) | (S)-3-Hydroxydodecanoyl-CoA + NAD+ -> 3-Oxododecanoyl-CoA + H+ + NADH | cytosol | 1.1.1.35 | WP_018715489.1 | -